L-threonine biosynthesis in Bifidobacterium lemurum

Class: Amino-acid biosynthesis. Proteins placed by automatic annotation (unreviewed entries).

Sub-pathway: L-threonine from L-aspartate
Step 1 of 5: aspartate kinase (EC 2.7.2.4). Genes: BLEM_1182 (A0A261FS97), BLEM_1181 (A0A261FSZ1)
  L-aspartate + ATP = 4-phospho-L-aspartate + ADP [RHEA:23776]
Step 2 of 5: aspartate-semialdehyde dehydrogenase (EC 1.2.1.11). Genes: asd (BLEM_1180, A0A261FSA5)
  L-aspartate 4-semialdehyde + phosphate + NADP(+) = 4-phospho-L-aspartate + NADPH + H(+) [RHEA:24284]
Step 3 of 5: homoserine dehydrogenase (EC 1.1.1.3). Genes: BLEM_1126 (A0A261FSG1)
  L-homoserine + NAD(+) = L-aspartate 4-semialdehyde + NADH + H(+) [RHEA:15757]
  L-homoserine + NADP(+) = L-aspartate 4-semialdehyde + NADPH + H(+) [RHEA:15761]
Step 4 of 5: homoserine kinase (EC 2.7.1.39). Genes: thrB (BLEM_1125, A0A261FS82)
  L-homoserine + ATP = O-phospho-L-homoserine + ADP + H(+) [RHEA:13985]
